Carbohydrate-active enzymes of one genome, by CAZy family (locus or protein name [GenBank protein]).
Glycoside Hydrolases (GH) in 28 proteins; GlycosylTransferases (GT) in 56 proteins; Carbohydrate Esterases (CE) in 13 proteins; Auxiliary Activitys (AA) in 3 proteins; Carbohydrate-Binding Modules (CBM) in 19 proteins

GH1
  I6G81_18800 [QQA14444.1]
  I6G81_12605 [QQA18223.1]
GH4
  I6G81_25955 (CelF) [QQA15769.1]
GH5
  I6G81_01365 [QQA13562.1]
GH13
  I6G81_02515 [QQA16406.1]
  I6G81_17560 (AmyS) [QQA14206.1]
  I6G81_06405 [QQA17091.1]
  I6G81_03710 (TreC) [QQA16616.1]
  I6G81_20080 (MalL) [QQA14688.1]
GH18
  I6G81_18575 [QQA14402.1]
  I6G81_18010 [QQA14293.1]
GH18+CBM2
  I6G81_02585 [QQA16420.1]
GH23
  I6G81_01860 [QQA13638.1]
  I6G81_01870 [QQA13639.1]
GH25
  I6G81_00955 [QQA13498.1]
  I6G81_18390 [QQA14366.1]
  I6G81_11555 [QQA18046.1]
GH32
  I6G81_04440 [QQA16728.1]
GH73
  I6G81_09375 [QQA17645.1]
GH113
  I6G81_16090 [QQA13952.1]
GH126
  I6G81_26025 [QQA15783.1]
GHnc
  I6G81_01280 [QQA13548.1]
  I6G81_26415 [QQA15851.1]
  I6G81_10075 [QQA17775.1]
GT1
  I6G81_10600 [QQA17872.1]
  I6G81_13525 [QQA18391.1]
  I6G81_14015 [QQA18480.1]
GT2
  I6G81_06640 [QQA17137.1]
  I6G81_06660 [QQA17141.1]
  I6G81_04960 [QQA16827.1]
  I6G81_00570 [QQA13780.1]
  I6G81_26435 [QQA15855.1]
  I6G81_26100 [QQA15798.1]
  I6G81_27240 [QQA16008.1]
  I6G81_00575 [QQA13726.1]
  I6G81_27255 [QQA16011.1]
  I6G81_04955 [QQA16826.1]
  I6G81_26455 [QQA15859.1]
  I6G81_27230 [QQA16006.1]
  I6G81_08600 [QQA17504.1]
  I6G81_26275 [QQA18910.1]
  I6G81_26400 [QQA18914.1]
GT2+GT2
  I6G81_02880 [QQA18723.1]
  I6G81_02865 [QQA18722.1]
GT4
  I6G81_26465 [QQA15861.1]
  I6G81_26295 [QQA15831.1]
  I6G81_23750 [QQA15387.1]
  I6G81_26420 [QQA15852.1]
  I6G81_26470 [QQA15862.1]
  I6G81_26515 [QQA15871.1]
  I6G81_26425 [QQA15853.1]
  I6G81_27200 [QQA16000.1]
  I6G81_27355 (PelG) (fragment) [QQA16030.1]
  I6G81_26440 [QQA15856.1]
  I6G81_08605 [QQA17505.1]
  I6G81_08330 (BshA) [QQA17455.1]
  I6G81_26280 (fragment) [QQA18911.1]
GT5
  I6G81_24375 (GlgA) [QQA18891.1]
GT26
  I6G81_27195 [QQA15999.1]
GT28
  I6G81_19555 (MurG) [QQA14589.1]
  I6G81_02900 [QQA16479.1]
  I6G81_21300 [QQA14922.1]
  I6G81_18730 [QQA14431.1]
GT32
  I6G81_26445 [QQA15857.1]
GT35
  I6G81_24370 (GlgP) [QQA15504.1]
GT51
  I6G81_26985 [QQA15960.1]
  I6G81_03280 [QQA16535.1]
  I6G81_06040 [QQA17023.1]
  I6G81_07905 [QQA17375.1]
  I6G81_11610 [QQA18056.1]
  I6G81_12540 [QQA18211.1]
  I6G81_08395 [QQA17467.1]
GT101
  I6G81_26405 [QQA15849.1]
GT119
  I6G81_19560 (SpovE) [QQA14590.1]
  I6G81_19740 [QQA14622.1]
  I6G81_20805 [QQA14828.1]
  I6G81_06635 [QQA17136.1]
GT121
  I6G81_08595 [QQA17503.1]
GT122
  I6G81_26450 [QQA15858.1]
GTnc
  I6G81_00605 (PseG) [QQA13732.1]
CE4
  I6G81_18060 (PdaB) [QQA14303.1]
  I6G81_24140 [QQA15458.1]
  I6G81_25930 [QQA15764.1]
  I6G81_28435 (PdaB) [QQA16207.1]
  I6G81_19025 [QQA14488.1]
  I6G81_02780 (PdaA) [QQA16457.1]
  I6G81_15595 [QQA13862.1]
  I6G81_14705 [QQA18608.1]
  I6G81_09460 [QQA17662.1]
  I6G81_10035 [QQA17768.1]
  I6G81_10085 [QQA17777.1]
CE9
  I6G81_20285 (NagA) [QQA18865.1]
CE14
  I6G81_08325 (Bshb1) [QQA17454.1]
AA10
  I6G81_14160 [QQA18507.1]
AA10+CBM5
  I6G81_12740 [QQA18244.1]
  I6G81_14005 [QQA18479.1]
CBM5
  I6G81_00765 [QQA13756.1]
  I6G81_00770 [QQA13757.1]
  I6G81_00775 [QQA13758.1]
CBM13
  I6G81_12660 [QQA18231.1]
CBM34+GH13
  I6G81_20075 [QQA14687.1]
CBM41+CBM48+GH13
  I6G81_13100 (PulA) [QQA18312.1]
CBM48+GH13
  I6G81_24390 (GlgB) [QQA15507.1]
CBM50
  I6G81_22295 (SpoviD) [QQA15116.1]
  I6G81_08025 [QQA17398.1]
  I6G81_22135 (SafA) [QQA15084.1]
  I6G81_08060 [QQA17404.1]
CBM50+CBM50
  I6G81_00085 [QQA13650.1]
  I6G81_18810 [QQA14446.1]
CBM68+CBM48+GH13
  I6G81_23465 (PulA) [QQA15331.1]

The entry described above is Bacillus mycoides FDAARGOS_924.